XMP biosynthesis via de novo pathway in Janthinobacterium agaricidamnosum NBRC 102515 = DSM 9628

Class: Purine metabolism. Proteins placed by automatic annotation (unreviewed entries).

Sub-pathway: XMP from IMP
Step 1 of 1: IMP dehydrogenase (EC 1.1.1.205). Genes: guaB (GJA_2770, W0V7Z7)
  IMP + NAD(+) + H2O = XMP + NADH + H(+) [RHEA:11708]
